Organism: Streptomyces bauhiniae. Proteins placed by automatic annotation (unreviewed entries).

Sub-pathway: spermidine from putrescine
Step 1 of 1: spermidine synthase (EC 2.5.1.16). Genes: speE (E5083_21545, A0A4Z1CZM4)
  S-adenosyl 3-(methylsulfanyl)propylamine + putrescine = S-methyl-5'-thioadenosine + spermidine + H(+) [RHEA:12721]

Pathway: spermidine biosynthesis (amine and polyamine biosynthesis) in Streptomyces bauhiniae.
